A KEGG organism pathway
Organism: Scedosporium apiospermum (Eukaryotes > Fungi > Ascomycetes > Sordariomycetes)
Derived from the reference map by orthology, which does not show that the pathway is active here.

[Reaction sequence 1 (genes listed for only part of it)]
1. Propanoyl-CoA <=> Propenoyl-CoA. Reaction R04432 or R12356. No gene is listed for this step.
2. Propenoyl-CoA <=> 3-Hydroxypropionyl-CoA. 3-Hydroxypropionyl-CoA <=> Propenoyl-CoA + H2O (R03045, EC 4.2.1.17, 4.2.1.-). Catalysed by enoyl-CoA hydratase: SAPIO_CDS5755; multifunctional beta-oxidation protein: SAPIO_CDS7200.
3. 3-Hydroxypropionyl-CoA <=> 3-Hydroxypropanoate. 3-Hydroxypropanoate + CoA <=> 3-Hydroxypropionyl-CoA + H2O (R03158, EC 3.1.2.4). Catalysed by 3-hydroxyisobutyryl-CoA hydrolase: SAPIO_CDS4057.
4. 3-Hydroxypropanoate <=> 3-Oxopropanoate. 3-Hydroxypropanoate + NAD+ <=> 3-Oxopropanoate + NADH + H+ (R01608, EC 1.1.1.59). Catalysed by 3-hydroxyisobutyrate/3-hydroxypropionate dehydrogenase: SAPIO_CDS7560.
5. 3-Oxopropanoate => Acetyl-CoA. 3-Oxopropanoate + CoA + NAD+ <=> Acetyl-CoA + CO2 + NADH + H+ (R00705, EC 1.2.1.18, 1.2.1.27). Catalysed by malonate-semialdehyde dehydrogenase (acetylating) / methylmalonate-semialdehyde dehydrogenase: SAPIO_CDS2326, SAPIO_CDS3395. Alternatively: 3-Oxopropanoate + CoA + NADP+ <=> Acetyl-CoA + CO2 + NADPH + H+ (R00706, EC 1.2.1.18). Catalysed by malonate-semialdehyde dehydrogenase (acetylating) / methylmalonate-semialdehyde dehydrogenase: SAPIO_CDS2326, SAPIO_CDS3395.

[Further reactions]
beta-Alanine <=> 3-Oxopropanoate. beta-Alanine + 2-Oxoglutarate <=> 3-Oxopropanoate + L-Glutamate (R00908, EC 2.6.1.19). Catalysed by 4-aminobutyrate aminotransferase / (S)-3-amino-2-methylpropionate transaminase: SAPIO_CDS2330, SAPIO_CDS2936, SAPIO_CDS6298.
L-Aspartate => beta-Alanine. L-Aspartate <=> beta-Alanine + CO2 (R00489, EC 4.1.1.15). Catalysed by glutamate decarboxylase: SAPIO_CDS4462, SAPIO_CDS0908.
3-Aminopropanal => beta-Alanine. 3-Aminopropanal + NAD+ + H2O <=> beta-Alanine + NADH + H+ (R00904, EC 1.2.1.3). Catalysed by aldehyde dehydrogenase (NAD+): SAPIO_CDS5016, SAPIO_CDS2331, SAPIO_CDS10584, SAPIO_CDS1865, SAPIO_CDS7761, SAPIO_CDS6636, SAPIO_CDS7956, SAPIO_CDS6761, SAPIO_CDS9267, SAPIO_CDS7977, SAPIO_CDS5782.
4-Aminobutyraldehyde => 4-Aminobutanoate. 4-Aminobutyraldehyde + NAD+ + H2O <=> 4-Aminobutanoate + NADH + H+ (R02549, EC 1.2.1.3). Catalysed by aldehyde dehydrogenase (NAD+): SAPIO_CDS5016, SAPIO_CDS2331, SAPIO_CDS10584, SAPIO_CDS1865, SAPIO_CDS7761, SAPIO_CDS6636, SAPIO_CDS7956, SAPIO_CDS6761, SAPIO_CDS9267, SAPIO_CDS7977, SAPIO_CDS5782.
1,3-Diaminopropane => 3-Aminopropanal. 1,3-Diaminopropane + Oxygen + H2O <=> 3-Aminopropanal + Ammonia + Hydrogen peroxide (R03139, EC 1.4.3.21). Catalysed by primary-amine oxidase: SAPIO_CDS5257, SAPIO_CDS4746, SAPIO_CDS10095, SAPIO_CDS10585, SAPIO_CDS1960, SAPIO_CDS7962, SAPIO_CDS7980.

[Compounds on the reference map, across all species]
Acetyl-CoA; L-Aspartate; Malonyl-CoA; beta-Alanine; Propanoyl-CoA; Uracil; L-Histidine; 3-Oxopropanoate; Spermidine; 4-Aminobutanoate; Malonate; Carnosine; 5,6-Dihydrouracil; 4-Aminobutyraldehyde; Spermine; Propynoate; Pantothenate; Propenoyl-CoA; 1,3-Diaminopropane; 3-Hydroxypropanoate; N-Acetyl-beta-alanine; beta-Alanyl-N(pi)-methyl-L-histidine; beta-Alanyl-CoA; 3-Ureidopropionate; D-4'-Phosphopantothenate; Quinolinate; beta-Alanyl-L-arginine; beta-Alanyl-L-lysine; 3-Aminopropanal; 3-Hydroxypropionyl-CoA; beta-Nitropropanoate; 3-Aminopropiononitrile

The pathway described above: beta-Alanine metabolism - Scedosporium apiospermum
KEGG pathway sapo00410
Class: Metabolism > Metabolism of other amino acids

[Related pathways]
Fatty acid biosynthesis; Pyrimidine metabolism; Alanine, aspartate and glutamate metabolism; Arginine and proline metabolism; Cyanoamino acid metabolism; Propanoate metabolism; Pantothenate and CoA biosynthesis
